One subsystem of AGORA2 Bacteroides barnesiae DSM 18169 JCM 13652, a genome-scale metabolic model of Bacteroides barnesiae DSM 18169 JCM 13652, version 2.01: 3 reactions and 4 genes.

1. Acetyl Coenzyme A Carboxylase, EC 6.4.1.2
   Acetyl-CoA + ATP + Bicarbonate => ADP + H+ + Malonyl-CoA + phosphate  (cytosol)
   Genes: C510_RS0106605

2. Malonyl Coenzyme A-Acp Transacylase, EC 2.3.1.85
   acyl carrier protein + Malonyl-CoA <=> CoA + Malonyl-[acyl-carrier protein]  (cytosol)
   Genes: fabD

3. Acetyl Coenzyme A Acp Transacylase, EC 2.3.1.38
   acyl carrier protein + Acetyl-CoA <=> Acetyl-ACP + CoA  (cytosol)
   Genes: fabF and C510_RS0107120

Genes: C510_RS0106605, fabF, C510_RS0107120, fabD

Subsystem: Fatty acid oxidation